Peptidoglycan biosynthesis in Gordonia lacunae

Class: Cell wall biogenesis. Proteins placed by automatic annotation (unreviewed entries).

Member: D-alanine--D-alanine ligase (EC 6.3.2.4). Genes: ddl (CA982_01030, A0A2C9ZJP4)
  2 D-alanine + ATP = D-alanyl-D-alanine + ADP + phosphate + H(+) [RHEA:11224]
Member: UDP-N-acetylmuramate dehydrogenase (EC 1.3.1.98). Genes: murB (CA982_02670, A0A243QFY2)
  UDP-N-acetyl-alpha-D-muramate + NADP(+) = UDP-N-acetyl-3-O-(1-carboxyvinyl)-alpha-D-glucosamine + NADPH + H(+) [RHEA:12248]
Member: glutamate racemase (EC 5.1.1.3). Genes: murI (CA982_14355, A0A243Q8U3)
  L-glutamate = D-glutamate [RHEA:12813]
Member: UDP-N-acetylmuramoyl-L-alanine--D-glutamate ligase (EC 6.3.2.9). Genes: murD (CA982_09145, A0A243QCA5)
  UDP-N-acetyl-alpha-D-muramoyl-L-alanine + D-glutamate + ATP = UDP-N-acetyl-alpha-D-muramoyl-L-alanyl-D-glutamate + ADP + phosphate + H(+) [RHEA:16429]
Member: UDP-N-acetylglucosamine 1-carboxyvinyltransferase (EC 2.5.1.7). Genes: murA (CA982_13830, A0A243Q9K9)
  phosphoenolpyruvate + UDP-N-acetyl-alpha-D-glucosamine = UDP-N-acetyl-3-O-(1-carboxyvinyl)-alpha-D-glucosamine + phosphate [RHEA:18681]
Member: UDP-N-acetylmuramate--L-alanine ligase (EC 6.3.2.8). Genes: murC (CA982_09130, A0A243QC03)
  UDP-N-acetyl-alpha-D-muramate + L-alanine + ATP = UDP-N-acetyl-alpha-D-muramoyl-L-alanine + ADP + phosphate + H(+) [RHEA:23372]
Member: UDP-N-acetylmuramoyl-L-alanyl-D-glutamate--2,6-diaminopimelate ligase (EC 6.3.2.13). Genes: murE (CA982_09160, A0A243QBU6)
  UDP-N-acetyl-alpha-D-muramoyl-L-alanyl-D-glutamate + meso-2,6-diaminopimelate + ATP = UDP-N-acetyl-alpha-D-muramoyl-L-alanyl-gamma-D-glutamyl-meso-2,6-diaminopimelate + ADP + phosphate + H(+) [RHEA:23676]
Member: peptidoglycan glycosyltransferase (EC 2.4.99.28). Genes: CA982_09140 (A0A243QC05)
  [GlcNAc-(1->4)-Mur2Ac(oyl-L-Ala-gamma-D-Glu-L-Lys-D-Ala-D-Ala)](n)-di-trans,octa-cis-undecaprenyl diphosphate + beta-D-GlcNAc-(1->4)-Mur2Ac(oyl-L-Ala-gamma-D-Glu-L-Lys-D-Ala-D-Ala)-di-trans,octa-cis-undecaprenyl diphosphate = [GlcNAc-(1->4)-Mur2Ac(oyl-L-Ala-gamma-D-Glu-L-Lys-D-Ala-D-Ala)](n+1)-di-trans,octa-cis-undecaprenyl diphosphate + di-trans,octa-cis-undecaprenyl diphosphate + H(+) [RHEA:23708]
Member: UDP-N-acetylmuramoyl-tripeptide--D-alanyl-D-alanine ligase (EC 6.3.2.10). Genes: murF (CA982_01035, A0A2C9ZK46)
  D-alanyl-D-alanine + UDP-N-acetyl-alpha-D-muramoyl-L-alanyl-gamma-D-glutamyl-meso-2,6-diaminopimelate + ATP = UDP-N-acetyl-alpha-D-muramoyl-L-alanyl-gamma-D-glutamyl-meso-2,6-diaminopimeloyl-D-alanyl-D-alanine + ADP + phosphate + H(+) [RHEA:28374]
Member: phospho-N-acetylmuramoyl-pentapeptide-transferase (EC 2.7.8.13). Genes: mraY (CA982_09150, A0A243QD30)
  UDP-N-acetyl-alpha-D-muramoyl-L-alanyl-gamma-D-glutamyl-meso-2,6-diaminopimeloyl-D-alanyl-D-alanine + di-trans,octa-cis-undecaprenyl phosphate = di-trans,octa-cis-undecaprenyl diphospho-N-acetyl-alpha-D-muramoyl-L-alanyl-D-glutamyl-meso-2,6-diaminopimeloyl-D-alanyl-D-alanine + UMP [RHEA:28386]
Member: undecaprenyldiphospho-muramoylpentapeptide beta-N-acetylglucosaminyltransferase (EC 2.4.1.227). Genes: murG (CA982_09135, A0A243QEH7)
  di-trans,octa-cis-undecaprenyl diphospho-N-acetyl-alpha-D-muramoyl-L-alanyl-D-glutamyl-meso-2,6-diaminopimeloyl-D-alanyl-D-alanine + UDP-N-acetyl-alpha-D-glucosamine = di-trans,octa-cis-undecaprenyl diphospho-[N-acetyl-alpha-D-glucosaminyl-(1->4)]-N-acetyl-alpha-D-muramoyl-L-alanyl-D-glutamyl-meso-2,6-diaminopimeloyl-D-alanyl-D-alanine + UDP + H(+) [RHEA:31227]
Member: lipid II isoglutaminyl synthase (glutamine-hydrolyzing) (EC 6.3.5.13); glutaminase (EC 3.5.1.2). Genes: gatD (CA982_01270, A0A2C9ZKF1)
  beta-D-GlcNAc-(1->4)-Mur2Ac(oyl-L-Ala-gamma-D-Glu-L-Lys-D-Ala-D-Ala)-di-trans,octa-cis-undecaprenyl diphosphate + L-glutamine + ATP + H2O = beta-D-GlcNAc-(1->4)-Mur2Ac(oyl-L-Ala-D-isoglutaminyl-L-Lys-D-Ala-D-Ala)-di-trans,octa-cis-undecaprenyl diphosphate + L-glutamate + ADP + phosphate + H(+) [RHEA:57928]
  L-glutamine + H2O = L-glutamate + NH4(+) [RHEA:15889]
Member: lipid II isoglutaminyl synthase (glutamine-hydrolyzing) (EC 6.3.5.13). Genes: murT (CA982_01275, A0A2C9ZK57)
  beta-D-GlcNAc-(1->4)-Mur2Ac(oyl-L-Ala-gamma-D-Glu-L-Lys-D-Ala-D-Ala)-di-trans,octa-cis-undecaprenyl diphosphate + L-glutamine + ATP + H2O = beta-D-GlcNAc-(1->4)-Mur2Ac(oyl-L-Ala-D-isoglutaminyl-L-Lys-D-Ala-D-Ala)-di-trans,octa-cis-undecaprenyl diphosphate + L-glutamate + ADP + phosphate + H(+) [RHEA:57928]
  beta-D-GlcNAc-(1->4)-Mur2Ac(oyl-L-Ala-gamma-D-O-P-Glu-L-Lys-D-Ala-D-Ala)-di-trans,octa-cis-undecaprenyl diphosphate + NH4(+) = beta-D-GlcNAc-(1->4)-Mur2Ac(oyl-L-Ala-D-isoglutaminyl-L-Lys-D-Ala-D-Ala)-di-trans,octa-cis-undecaprenyl diphosphate + phosphate + H(+) [RHEA:57932]
  beta-D-GlcNAc-(1->4)-Mur2Ac(oyl-L-Ala-gamma-D-Glu-L-Lys-D-Ala-D-Ala)-di-trans,octa-cis-undecaprenyl diphosphate + ATP = beta-D-GlcNAc-(1->4)-Mur2Ac(oyl-L-Ala-gamma-D-O-P-Glu-L-Lys-D-Ala-D-Ala)-di-trans,octa-cis-undecaprenyl diphosphate + ADP [RHEA:59488]
Other members. Genes: CA982_23245 (A0A243Q5J5), CA982_19515 (A0A243Q644), CA982_14200 (A0A243Q909), murE (CA982_03920, A0A243QFI0), CA982_02610 (A0A243QG79)
